TRNA-queuosine biosynthesis in Sandarakinorhabdus cyanobacteriorum

Class: tRNA modification. Proteins placed by automatic annotation (unreviewed entries).

Member: preQ1 synthase (EC 1.7.1.13). Genes: queF (CHU93_15705, A0A255Y4T6)
  7-aminomethyl-7-carbaguanine + 2 NADP(+) = 7-cyano-7-carbaguanine + 2 NADPH + 3 H(+) [RHEA:13409]
Member: tRNA-guanosine(34) preQ1 transglycosylase (EC 2.4.2.29). Genes: tgt (CHU93_14565, A0A255Y8R0)
  7-aminomethyl-7-carbaguanine + guanosine(34) in tRNA = 7-aminomethyl-7-carbaguanosine(34) in tRNA + guanine [RHEA:24104]
Member: S-adenosylmethionine:tRNA ribosyltransferase-isomerase (EC 2.4.99.17). Genes: queA (CHU93_14040, A0A255Y959)
  7-aminomethyl-7-carbaguanosine(34) in tRNA + S-adenosyl-L-methionine = epoxyqueuosine(34) in tRNA + adenine + L-methionine + 2 H(+) [RHEA:32155]
Member: epoxyqueuosine reductase (EC 1.17.99.6). Genes: queG (CHU93_02300, A0A255YZV0)
  epoxyqueuosine(34) in tRNA + AH2 = queuosine(34) in tRNA + A + H2O [RHEA:32159]
